Pathway: Non-homologous end-joining - Tyto alba (Barn owl)
KEGG pathway tala03450
Organism: Tyto alba (Barn owl) (Eukaryotes > Animals > Birds > Strigiformes)
The steps and any description are KEGG's general ones. This genome's genes are matched to them by orthology.
Class: Genetic Information Processing > Replication and repair

[Genes]
- XRCC6 (104358537): LOW QUALITY PROTEIN: X-ray repair cross-complementing protein 6 [K10884]
- XRCC5 (104364845): X-ray repair cross-complementing protein 5 [K10885]
- DCLRE1C (104358972): protein artemis isoform X1 [K10887; EC 3.1.-.-]
- PRKDC (104362484): DNA-dependent protein kinase catalytic subunit [K06642; EC 2.7.11.1]
- POLL (104363027): DNA polymerase lambda isoform X1 [K03512; EC 2.7.7.7, 4.2.99.-]
- DNTT (104361460): DNA nucleotidylexotransferase isoform X1 [K00977; EC 2.7.7.31]
- LIG4 (104356352): DNA ligase 4 isoform X1 [K10777; EC 6.5.1.1]
- XRCC4 (104361611): DNA repair protein XRCC4 [K10886]
- NHEJ1 (104359940): non-homologous end-joining factor 1 [K10980]
- RAD50 (104364198): DNA repair protein RAD50 [K10866; EC 3.6.-.-]
- MRE11 (104361398): double-strand break repair protein MRE11 isoform X1 [K10865]
- FEN1 (104362657): flap endonuclease 1 [K04799; EC 3.1.-.-]
